MapMan bin: Multi-process regulation > RAM (Regulation of Ace2 and Morphogenesis) signalling
Species: Solanum lycopersicum
Database: MapMan bin assignment (MapMan store resource 539)
Identifier: 27.12
Parent bin: Multi-process regulation
Child terms with annotated genes: Multi-process regulation > RAM (Regulation of Ace2 and Morphogenesis) signalling > protein kinase component (NDR) (7); Multi-process regulation > RAM (Regulation of Ace2 and Morphogenesis) signalling > NDR-activator component (MOB1/2) (3); Multi-process regulation > RAM (Regulation of Ace2 and Morphogenesis) signalling > protein kinase component (SIK1) (1); Multi-process regulation > RAM (Regulation of Ace2 and Morphogenesis) signalling > scaffold component (MO25) (4); Multi-process regulation > RAM (Regulation of Ace2 and Morphogenesis) signalling > scaffold component (FRY) (2)

Multi-process regulation > RAM (Regulation of Ace2 and Morphogenesis) signalling > protein kinase component (NDR) (7):
LOC101246404, LOC101251015, LOC101253582, LOC101267610, LOC101263886, LOC101254034, LOC101253125

Multi-process regulation > RAM (Regulation of Ace2 and Morphogenesis) signalling > NDR-activator component (MOB1/2) (3):
LOC101264305, LOC101260752, LOC101254611

Multi-process regulation > RAM (Regulation of Ace2 and Morphogenesis) signalling > protein kinase component (SIK1) (1):
LOC101264421

Multi-process regulation > RAM (Regulation of Ace2 and Morphogenesis) signalling > scaffold component (MO25) (4):
- LOC101252703 (putative MO25-like protein At5g47540)
- LOC101248878 (putative MO25-like protein At5g47540)
- LOC101258427 (putative MO25-like protein At5g47540)
- LOC101264973 (uncharacterized LOC101264973)

Multi-process regulation > RAM (Regulation of Ace2 and Morphogenesis) signalling > scaffold component (FRY) (2):
- Solyc02g089370
- Solyc03g046450
